# Exopolysaccharide biosynthesis - Acinetobacter cumulans
KEGG pathway acum00543
Organism: Acinetobacter cumulans (Prokaryotes > Bacteria > other Gammaproteobacteria > Acinetobacter)
Projected from a reference pathway through KEGG orthologs, so not all of it need apply to this organism.
Class: Metabolism > Glycan biosynthesis and metabolism

[Genes]
  C9E88_003800: undecaprenyl-phosphate glucose phosphotransferase [K03606; EC 2.7.8.31]
  C9E88_003810: WcaI family glycosyltransferase [K03208]
  wcaF (C9E88_003815): colanic acid biosynthesis acetyltransferase WcaF [K03818; EC 2.3.1.-]
  pgaC (C9E88_010210): poly-beta-1,6 N-acetyl-D-glucosamine synthase [K11936; EC 2.4.1.-]
  C9E88_011025: glycosyltransferase [K11936; EC 2.4.1.-]
  cysE (C9E88_010420): serine O-acetyltransferase [K00640; EC 2.3.1.30]
  C9E88_014510: serine acetyltransferase [K00640; EC 2.3.1.30]
